Chlorella Ohadii GEM (fayazsoleymani/c_ohadii_GEM): fatty acid elongation -- saturated
Organism: Chlorella ohadii
4 reactions and 12 genes.
The model file names no subsystems; reactions are grouped by the subsystem or pathway that their identifiers have in BiGG, VMH, KEGG or MetaCyc, so a group may be only a fragment of its pathway.

1. 3-hydroxyacyl-[acp] dehydratase;(R)3-hydroxyacyl-[acp]-[acyl-carrier protein]hydro-lyase (trans-Delta2-enoyl-[acyl-carrier-protein]-forming);(3R)-3-hydroxyacyl-[acyl-carrier protein] dehydratase;(3R)-3-hydroxyacyl-[acyl-carrier-protein] dehydratase;(3R)-3-hydroxyacyl-[acp] dehydratase (3-HYDROXYDECANOYL-ACP-DEHYDR-RXN), EC 4.2.1.59
   OH-ACYL-ACP → TRANS-D2-ENOYL-ACP + H2O  (chloroplast)
   Genes: KAI7835759.1

2. enoyl-[acyl-carrier-protein] reductase (NADH);2,3,4-saturated fatty acyl-[acp]:NAD+ oxidoreductase;2,3,4-saturated-fatty-acid-[acp] reductase (ENOYL-ACP-REDUCT-NADH-RXN), EC 1.3.1.9
   TRANS-D2-ENOYL-ACP + H+ + NADH → Saturated-Fatty-Acyl-ACPs + NAD+  (chloroplast)
   Genes: KAI7843055.1

3. 3-oxoacyl-[ACP] reductase;NADPH-dependent beta-ketoacyl reductase;3-oxoacyl-[acyl-carrier-protein] reductase;(3R)-3-hydroxyacyl-[acyl-carrier protein]:NADP+ oxidoreductase (3-OXOACYL-ACP-REDUCT-RXN), EC 1.1.1.100
   B-KETOACYL-ACP + H+ + NADPH → NADP+ + OH-ACYL-ACP  (mitochondrion)
   Genes: KAI7836863.1 or KAI7842249.1

4. enoyl-[acyl-carrier-protein] reductase;2,3,4-saturated-fatty-acid-[acp] reductase (ENOYL-ACP-REDUCT-NADPH-RXN), EC 1.3.1.10, 1.3.1.104, 1.3.1.39
   NADPH + H+ + TRANS-D2-ENOYL-ACP → NADP+ + Saturated-Fatty-Acyl-ACPs  (cytoplasm)
   Genes: (KAI7835373.1 and KAI7839836.1 and KAI7841988.1) or KAI7836141.1 or KAI7843055.1 or KAI7844434.1 or KAI7836759.1 or KAI7836957.1 or KAI7843303.1